Lysine degradation - Ligilactobacillus faecis
KEGG pathway lfd00310
Organism: Ligilactobacillus faecis (Prokaryotes > Bacteria > Bacilli > Ligilactobacillus)
Genes are placed on KEGG's reference pathway by orthology. The organism may not use every step.
Class: Metabolism > Amino acid metabolism

Reactions:
* 5-Oxopentanoate <=> Glutarate. 5-Oxopentanoate + NAD+ + H2O <=> Glutarate + NADH + H+ (R02401, EC 1.2.1.20). Catalysed by succinate-semialdehyde dehydrogenase / glutarate-semialdehyde dehydrogenase: QFX10_01410.
* Enzyme N6-(dihydrolipoyl)lysine => Enzyme N6-(lipoyl)lysine. Enzyme N6-(dihydrolipoyl)lysine + NAD+ <=> Enzyme N6-(lipoyl)lysine + NADH + H+ (R07618, EC 1.8.1.4). Catalysed by dihydrolipoyl dehydrogenase: lpdA (QFX10_06615).
